2754694.3 (emmamglass/ProbioticsAndWomensHealth): Fatty acid elongation
Organism: Chryseobacterium manosquense
14 reactions and 7 genes.
The model file names no subsystems; reactions are grouped by the subsystem or pathway that their identifiers have in BiGG, VMH, KEGG or MetaCyc, so a group may be only a fragment of its pathway.
Gene identifiers with a prefix, such as cnr:EB819_04940, appear to be sequence matches in KEGG and can belong to other species.

1. 3-Hydroxyacyl-Coa Dehydrogenase (C16:0), EC 1.1.1.211, 1.1.1.35
   3-Oxopalmitoyl-CoA + NADH + H+ <-> (S)-3-Hydroxyhexadecanoyl-CoA + NAD  (cytosol)
   Genes: cnr:EB819_04940 or ctak:4412677_00646 or cben:EG339_23085

2. 3-Hydroxyacyl-Coa Dehydrogenase (C10:0), EC 1.1.1.211, 1.1.1.35
   3-Oxodecanoyl-CoA + NADH + H+ <-> (S)-Hydroxydecanoyl-CoA + NAD  (cytosol)
   Genes: cnr:EB819_04940 or ctak:4412677_00646 or cben:EG339_23085

3. 3-Hydroxyacyl-Coa Dehydrogenase (C12:0), EC 1.1.1.211, 1.1.1.35
   3-Oxododecanoyl-CoA + NADH + H+ <-> (S)-3-Hydroxydodecanoyl-CoA + NAD  (cytosol)
   Genes: cnr:EB819_04940 or ctak:4412677_00646 or cben:EG339_23085

4. 3-Hydroxyacyl-Coa Dehydrogenase (C14:0), EC 1.1.1.211, 1.1.1.35
   3-Oxotetradecanoyl-CoA + NADH + H+ <-> (S)-3-Hydroxytetradecanoyl-CoA + NAD  (cytosol)
   Genes: cnr:EB819_04940 or ctak:4412677_00646 or cben:EG339_23085

5. 3-ketoacyl-CoA thiolase, EC 2.3.1.16
   CoA + 3-Oxododecanoyl-CoA <-> Decanoyl-CoA + Acetyl-CoA  (cytosol)
   Genes: chrs:EAG08_00010 or ctak:4412677_00788

6. Acetyl-Coa C-Acyltransferase, Putative / 3-Ketoacyl-Coa Thiolase, Putative, EC 2.3.1.16, 2.3.1.9
   Acetyl-CoA + Butyryl-CoA <-> CoA + 3-Oxohexanoyl-CoA  (cytosol)
   Genes: chrs:EAG08_00010 or cnr:EB819_05025 or ctak:4412677_00788

7. 3-Hydroxyacyl-Coa Dehydrogenase (C6:0), EC 1.1.1.211, 1.1.1.35
   3-Oxohexanoyl-CoA + NADH + H+ <-> (S)-Hydroxyhexanoyl-CoA + NAD  (cytosol)
   Genes: cnr:EB819_04940 or ctak:4412677_00646 or cben:EG339_23085

8. 3-ketoacyl-CoA thiolase, EC 2.3.1.155, 2.3.1.16
   CoA + 3-Oxopalmitoyl-CoA <-> Myristoyl-CoA + Acetyl-CoA  (cytosol)
   Genes: chrs:EAG08_00010 or ctak:4412677_00788

9. Acetyl-Coa C-Acyltransferase, Putative / 3-Ketoacyl-Coa Thiolase, Putative, EC 2.3.1.16
   Acetyl-CoA + Hexanoyl-CoA <-> CoA + 3-Oxooctanoyl-CoA  (cytosol)
   Genes: chrs:EAG08_00010 or ctak:4412677_00788

10. 3-Hydroxyacyl-Coa Dehydrogenase (C8:0), EC 1.1.1.211, 1.1.1.35
   3-Oxooctanoyl-CoA + NADH + H+ <-> (S)-Hydroxyoctanoyl-CoA + NAD  (cytosol)
   Genes: cnr:EB819_04940 or ctak:4412677_00646 or cben:EG339_23085

11. 3-ketoacyl-CoA thiolase, EC 2.3.1.16
   CoA + 3-Oxotetradecanoyl-CoA <-> Lauroyl-CoA + Acetyl-CoA  (cytosol)
   Genes: chrs:EAG08_00010 or ctak:4412677_00788

12. 3-ketoacyl-CoA thiolase, EC 2.3.1.16
   CoA + 3-Oxodecanoyl-CoA <-> Octanoyl-CoA + Acetyl-CoA  (cytosol)
   Genes: chrs:EAG08_00010 or ctak:4412677_00788

13. (3S)-3-Hydroxyacyl-CoA:NAD+ oxidoreductase, EC 1.1.1.-, 1.1.1.211, 1.1.1.35
   (S)-3-Hydroxyacyl-CoA + NAD <-> 3-Oxoacyl-CoA + NADH + H+  (cytosol)
   Genes: ctak:4412677_00646 or cben:EG339_23085

14. Palmitoyl-Coa Deacylase, EC 3.1.2.2, 3.1.2.22
   Palmitoyl-CoA + H2O -> Palmitate + CoA + H+  (cytosol)
   Genes: vbs:EGM51_12240

Genes: cnr:EB819_04940, ctak:4412677_00646, cben:EG339_23085, chrs:EAG08_00010, ctak:4412677_00788, cnr:EB819_05025, vbs:EGM51_12240